Pathway: Spliceosome - Platalea leucorodia (Eurasian spoonbill)
KEGG pathway plec03040
Organism: Platalea leucorodia (Eurasian spoonbill) (Eukaryotes > Animals > Birds > Pelecaniformes)
The steps and any description are KEGG's general ones. This genome's genes are matched to them by orthology.
Only part of this genome's gene assignments is listed here.
Class: Genetic Information Processing > Transcription

After transcription, eukaryotic mRNA precursors contain protein-coding exons and noncoding introns. In the following splicing, introns are excised and exons are joined by a macromolecular complex, the spliceosome. The standard spliceosome is made up of five small nuclear ribonucleoproteins (snRNPs), U1, U2, U4, U5, and U6 snRNPs, and several spliceosome-associated proteins (SAPs). Spliceosomes are not a simple stable complex, but a dynamic family of particles that assemble on the mRNA precursor and help fold it into a conformation that allows transesterification to proceed. Various spliceosome forms (e.g. A-, B- and C-complexes) have been identified.

Genes
PRPF19 (309593307): pre-mRNA-processing factor 19 [K10599; EC 2.3.2.27]
SNRPB (309597006): small nuclear ribonucleoprotein B and B' [K11086]
SNRPE (309599116): small nuclear ribonucleoprotein E [K11097]
SNRPF (309589292): small nuclear ribonucleoprotein F [K11098]
SF3A1 (309596612): splicing factor 3A subunit 1 [K12825]
DDX42 (309599935): ATP-dependent RNA helicase DDX42 [K12835; EC 5.6.2.7]
CHERP (309599671): calcium homeostasis endoplasmic reticulum protein [K12841]
CTNNBL1 (309597095): beta-catenin-like protein 1 [K12864]
THOC3 (309596366): THO complex subunit 3 [K12880]
LOC309601490 (309601490): nuclear cap-binding protein subunit 1 [K12882]
NCBP1 (309602527): nuclear cap-binding protein subunit 1 [K12882]
SRSF7 (309587699): serine/arginine-rich splicing factor 7 [K12896]
LOC309588394 (309588394): serine/arginine-rich splicing factor 7 [K12896]
